Lipid metabolism > fatty acid biosynthesis > citrate shuttle > cytosolic NADP-dependent malic enzyme
Eucalyptus grandis, MapMan bin assignment (PLAZA 5.0)

Identifier: 5.1.1.4
Parent bin: Lipid metabolism > fatty acid biosynthesis > citrate shuttle

Genes assigned to this bin (5):
- Eucgr.C03762
- LOC104423077 (NADP-dependent malic enzyme)
- LOC104436264 (NADP-dependent malic enzyme)
- LOC104436573 (NADP-dependent malic enzyme)
- LOC104449917 (NADP-dependent malic enzyme)
